Pathway: Methane metabolism - Flavobacterium humidisoli
KEGG pathway fhu00680
Organism: Flavobacterium humidisoli (Prokaryotes > Bacteria > Bacteroidota > Flavobacterium)
Projected from a reference pathway through KEGG orthologs, so not all of it need apply to this organism.
Class: Metabolism > Energy metabolism

Serine biosynthesis, glycerate-3P => serine (module M00020, complete in this genome)
(1) 3-Phospho-D-glycerate => 3-Phosphonooxypyruvate. 3-Phospho-D-glycerate + NAD+ <=> 3-Phosphonooxypyruvate + NADH + H+ (R01513, EC 1.1.1.95). Catalysed by D-3-phosphoglycerate dehydrogenase / 2-oxoglutarate reductase: M0M44_04435, M0M44_13755.
(2) 3-Phosphonooxypyruvate => O-Phospho-L-serine. O-Phospho-L-serine + 2-Oxoglutarate <=> 3-Phosphonooxypyruvate + L-Glutamate (R04173, EC 2.6.1.52). Catalysed by phosphoserine aminotransferase: serC (M0M44_13760).
(3) O-Phospho-L-serine => L-Serine. O-Phospho-L-serine + H2O <=> L-Serine + Orthophosphate (R00582, EC 3.1.3.3). Catalysed by phosphoserine phosphatase: serB (M0M44_08820).

Formaldehyde assimilation, xylulose monophosphate pathway (module M00344, partly present)
(1) Formaldehyde => Glycerone. Reaction R01440. No gene is listed for this step.
(2) Glycerone => Glycerone phosphate. Reaction R01011. No gene is listed for this step.
(3) Glycerone phosphate <=> D-Fructose 1,6-bisphosphate. D-Fructose 1,6-bisphosphate <=> Glycerone phosphate + D-Glyceraldehyde 3-phosphate (R01068, EC 4.1.2.13). Catalysed by fructose-bisphosphate aldolase, class I: M0M44_04945; fructose-bisphosphate aldolase, class II: fbaA (M0M44_07545).
(4) D-Fructose 1,6-bisphosphate => D-Fructose 6-phosphate. D-Fructose 1,6-bisphosphate + H2O <=> D-Fructose 6-phosphate + Orthophosphate (R00762, EC 3.1.3.11). Catalysed by fructose-1,6-bisphosphatase I: fbp (M0M44_03000).

Further reactions
- Glycine => L-Serine. 5,10-Methylenetetrahydrofolate + Glycine + H2O <=> Tetrahydrofolate + L-Serine (R00945, EC 2.1.2.1). Catalysed by glycine hydroxymethyltransferase: M0M44_15280.
- 2-Phospho-D-glycerate <=> Phosphoenolpyruvate. 2-Phospho-D-glycerate <=> Phosphoenolpyruvate + H2O (R00658, EC 4.2.1.11). Catalysed by enolase 1/2/3: eno (M0M44_01820).
- Phosphoenolpyruvate => Oxaloacetate. Orthophosphate + Oxaloacetate <=> H2O + Phosphoenolpyruvate + CO2 (R00345, EC 4.1.1.31). Catalysed by phosphoenolpyruvate carboxylase: M0M44_17620.
- Oxaloacetate => (S)-Malate. (S)-Malate + NAD+ <=> Oxaloacetate + NADH + H+ (R00342, EC 1.1.1.37). Catalysed by malate dehydrogenase: mdh (M0M44_12775).
- Acetate <=> Acetyl phosphate. ATP + Acetate <=> ADP + Acetyl phosphate (R00315, EC 2.7.2.1). Catalysed by acetate kinase: M0M44_14705.
- Acetyl phosphate <=> Acetyl-CoA. Acetyl-CoA + Orthophosphate <=> CoA + Acetyl phosphate (R00230, EC 2.3.1.8). Catalysed by phosphate acetyltransferase: pta (M0M44_14700).
- Acetate <=> Acetyl-CoA. ATP + Acetate + CoA <=> AMP + Diphosphate + Acetyl-CoA (R00235, EC 6.2.1.1). Catalysed by acetyl-CoA synthetase: acs (M0M44_17300).
- (2R)-3-Sulfolactate => 3-Sulfopyruvate. (2R)-3-Sulfolactate + NAD+ <=> 3-Sulfopyruvate + NADH + H+ (R07136, EC 1.1.1.37). Catalysed by malate dehydrogenase: mdh.
- D-Fructose 6-phosphate => D-Fructose 1,6-bisphosphate. ATP + D-Fructose 6-phosphate <=> ADP + D-Fructose 1,6-bisphosphate (R00756, EC 2.7.1.11). Catalysed by 6-phosphofructokinase 1: pfkA (M0M44_21275).
- L-Serine => 5,10-Methylenetetrahydromethanopterin. L-Serine + 5,6,7,8-Tetrahydromethanopterin <=> 5,10-Methylenetetrahydromethanopterin + Glycine + H2O (R09099, EC 2.1.2.1). Catalysed by glycine hydroxymethyltransferase: M0M44_15280.
- 2-Phospho-D-glycerate <=> 3-Phospho-D-glycerate (R01518, EC 5.4.2.12). Catalysed by 2,3-bisphosphoglycerate-independent phosphoglycerate mutase: gpmI (M0M44_09100).
- Pyruvate => Phosphoenolpyruvate. ATP + Pyruvate + H2O <=> AMP + Phosphoenolpyruvate + Orthophosphate (R00199, EC 2.7.9.2). Catalysed by pyruvate, water dikinase: ppsA (M0M44_16815).

Modules complete in this genome
- Serine biosynthesis, glycerate-3P => serine (M00020)
